Organism: Mus musculus (translated from human by orthology)
Evidence: text mining, prediction, high-throughput screens or automatic expansion of pathway diagrams; not curated as such by hand

Text-mined or predicted regulation:
- Transcription factors without a cited paper, each regulates transcription of [this gene product]: Cebpa, Ctcf, E2f1, E2f4, Egr1, Fos, Foxa1, Gata3, Tfap2c [PAZAR, DoRothEA confidence D]; Foxj2, Pcgf2 [ReMap, DoRothEA confidence D]

Target: Dnai3
Identifier: B2RY71
Protein name: Dynein axonemal intermediate chain 3